Ribosome biogenesis in eukaryotes - Meleagris gallopavo (turkey)
KEGG pathway mgp03008
Organism: Meleagris gallopavo (turkey) (Eukaryotes > Animals > Birds > Galliformes)
Derived from the reference map by orthology, which does not show that the pathway is active here.
Class: Genetic Information Processing > Translation

Genes:
- POP1 (100547364): ribonucleases P/MRP protein subunit POP1 [K01164; EC 3.1.26.5]
- 116217063: 5S ribosomal RNA [K01981]
- CSNK2A1 (100539111): casein kinase II subunit alpha [K03097; EC 2.7.11.1]
- CSNK2A2 (100543840): casein kinase II subunit alpha' [K03097; EC 2.7.11.1]
- EIF6 (100550619): translation initiation factor 6 [K03264]
- POP5 (116217260): ribonuclease P/MRP protein subunit POP5 [K03537; EC 3.1.26.5]
- POP4 (100539311): ribonuclease P protein subunit p29-like [K03538; EC 3.1.26.5]
- RPP30 (104911973): ribonuclease P protein subunit p30 isoform X1 [K03539; EC 3.1.26.5]
- DROSHA (100547317): ribonuclease 3 [K03685; EC 3.1.26.3]
- GTPBP4 (100549317): nucleolar GTP-binding protein [K06943]
- RIOK1 (100539189): serine/threonine-protein kinase RIO1 isoform X1 [K07178; EC 2.7.11.1]
- RIOK2 (100540200): serine/threonine-protein kinase RIO2 [K07179; EC 2.7.11.1]
- NMD3 (100538794): 60S ribosomal export protein NMD3 [K07562]
- RAN (104913530): GTP-binding nuclear protein Ran [K07936]
- RCL1 (100548572): RNA 3'-terminal phosphate cyclase-like protein [K11108]
- GAR1 (100543768): H/ACA ribonucleoprotein complex subunit 1 [K11128]
- NHP2 (100549074): H/ACA ribonucleoprotein complex subunit 2 [K11129]
- NOP10 (104916230): H/ACA ribonucleoprotein complex subunit 3 [K11130]
- DKC1 (100539755): H/ACA ribonucleoprotein complex subunit 4 [K11131; EC 5.4.99.-]
- NOB1 (100548713): RNA-binding protein NOB1 [K11883]
- XRN1 (100542331): 5'-3' exoribonuclease 1 [K12618; EC 3.1.13.-]
- XRN2 (100546392): 5'-3' exoribonuclease 2 [K12619; EC 3.1.13.-]
- SNU13 (100546935): NHP2-like protein 1 [K12845]
- REXO2 (100542039): oligoribonuclease [K13288; EC 3.1.-.-]
- NXT2 (100540547): NTF2-related export protein 1/2 [K14285]
- LOC100538719 (100538719): exportin-1 [K14290]
- NAT10 (100543407): N-acetyltransferase 10 [K14521; EC 2.3.1.-]
- RPP38 (100546957): ribonuclease P protein subunit p38 [K14523; EC 3.1.26.5]
- RPP25L (100549753): ribonuclease P protein subunit p25-like protein [K14525; EC 3.1.26.5]
- RPP25 (104912755): ribonuclease P protein subunit p25 [K14525; EC 3.1.26.5]
- RPP40 (100541656): ribonuclease P protein subunit p40 isoform X1 [K14530; EC 3.1.26.5]
- EFL1 (100546515): ribosome assembly protein 1 [K14536; EC 3.6.5.-]
- GNL2 (100541224): nuclear GTP-binding protein [K14537]
- GNL3 (100539671): nuclear GTP-binding protein [K14538]
- LSG1 (100546761): large subunit GTPase 1 [K14539; EC 3.6.1.-]
- RRP7A (100549553): ribosomal RNA-processing protein 7 [K14545]
- WDR43 (100542887): U3 small nucleolar RNA-associated protein 5 [K14546]
- UTP4 (100547335): U3 small nucleolar RNA-associated protein 4 [K14548]
- UTP15 (100545043): U3 small nucleolar RNA-associated protein 15 [K14549]
- HEATR1 (100549352): U3 small nucleolar RNA-associated protein 10 [K14550]
- WDR75 (100543471): NET1-associated nuclear protein 1 (U3 small nucleolar RNA-associated protein 17) [K14552]
- UTP18 (100549695): U3 small nucleolar RNA-associated protein 18 [K14553]
- WDR36 (100551187): U3 small nucleolar RNA-associated protein 21 [K14554]
- TBL3 (100542805): U3 small nucleolar RNA-associated protein 13 [K14555]
- WDR3 (100543130): U3 small nucleolar RNA-associated protein 12 [K14556]
- UTP6 (100547699): U3 small nucleolar RNA-associated protein 6 [K14557]
- PWP2 (100538974): periodic tryptophan protein 2 [K14558]
- MPHOSPH10 (100541876): U3 small nucleolar RNA-associated protein MPP10 [K14559]
- IMP3 (104910056): U3 small nucleolar ribonucleoprotein protein IMP3 [K14560]
- IMP4 (100541771): U3 small nucleolar ribonucleoprotein protein IMP4 [K14561]
- TCOF1 (100550301): Treacher Collins syndrome protein [K14562]
- NOP56 (109364878): nucleolar protein 56 [K14564]
- NOP58 (100551261): nucleolar protein 58 [K14565]
- FCF1 (100539351): U3 small nucleolar RNA-associated protein 24 [K14566]
- UTP14A (100542795): U3 small nucleolar RNA-associated protein 14 [K14567]
- EMG1 (100549249): ribosomal RNA small subunit methyltransferase NEP1 [K14568; EC 2.1.1.260]
- BMS1 (100538479): ribosome biogenesis protein BMS1 [K14569]
- REXO5 (100540962): RNA exonuclease [K14570; EC 3.1.-.-]
- REXO1 (100547761): RNA exonuclease [K14570; EC 3.1.-.-]
- NVL (100547717): ribosome biogenesis ATPase [K14571]
- MDN1 (100540216): midasin [K14572]
- SBDS (100550255): ribosome maturation protein SDO1 [K14574]
- AFG2A (100550080): ATPase family gene 2 protein homolog A [K14575]
- AK6 (100551132): adenylate kinase isoenzyme 6 isoform X1 [K18532; EC 2.7.4.3]
